# Arginine and proline metabolism - Streptomyces pactum
KEGG pathway spac00330
Organism: Streptomyces pactum (Prokaryotes > Bacteria > Actinomycetota > Streptomyces)
Genes are placed on KEGG's reference pathway by orthology. The organism may not use every step.
Class: Metabolism > Amino acid metabolism

## Proline metabolism (module M00972, complete in this genome)
Step 1: L-Ornithine <=> L-Glutamate 5-semialdehyde. L-Ornithine + 2-Oxoglutarate <=> L-Glutamate 5-semialdehyde + L-Glutamate (R00667, EC 2.6.1.13). Catalysed by ornithine--oxo-acid transaminase: B1H29_05405, B1H29_31430.
Step 2: L-Glutamate 5-semialdehyde <=> (S)-1-Pyrroline-5-carboxylate. L-Glutamate 5-semialdehyde <=> (S)-1-Pyrroline-5-carboxylate + H2O (R03314). Non-enzymatic.
Step 3: (S)-1-Pyrroline-5-carboxylate <=> L-Proline. L-Proline + NAD+ <=> (S)-1-Pyrroline-5-carboxylate + NADH + H+ (R01248, EC 1.5.1.2). Catalysed by pyrroline-5-carboxylate reductase: B1H29_16345. Alternatively: L-Proline + NADP+ <=> (S)-1-Pyrroline-5-carboxylate + NADPH + H+ (R01251, EC 1.5.1.2). Catalysed by pyrroline-5-carboxylate reductase: B1H29_16345.
Step 4: L-Proline => (S)-1-Pyrroline-5-carboxylate. L-Proline + Quinone <=> (S)-1-Pyrroline-5-carboxylate + Hydroquinone (R01253, EC 1.5.5.2). Catalysed by proline dehydrogenase: B1H29_11035.

## Proline biosynthesis, glutamate => proline (module M00015, complete in this genome)
Step 1: L-Glutamate => L-Glutamyl 5-phosphate. ATP + L-Glutamate <=> ADP + L-Glutamyl 5-phosphate (R00239, EC 2.7.2.11). Catalysed by glutamate 5-kinase: B1H29_24540.
Step 2: L-Glutamyl 5-phosphate => L-Glutamate 5-semialdehyde. L-Glutamate 5-semialdehyde + Orthophosphate + NADP+ <=> L-Glutamyl 5-phosphate + NADPH + H+ (R03313, EC 1.2.1.41). Catalysed by glutamate-5-semialdehyde dehydrogenase: B1H29_24550.
Step 3: L-Glutamate 5-semialdehyde <=> (S)-1-Pyrroline-5-carboxylate. L-Glutamate 5-semialdehyde <=> (S)-1-Pyrroline-5-carboxylate + H2O (R03314). Non-enzymatic.
Step 4: (S)-1-Pyrroline-5-carboxylate <=> L-Proline. Reaction R01251 (B1H29_16345), as in step 3 of module M00972.

## Polyamine biosynthesis, arginine => ornithine => putrescine (module M00134, complete in this genome)
Step 1: L-Arginine => L-Ornithine. L-Arginine + 2 H2O <=> L-Ornithine + CO2 + 2 Ammonia (R13308, EC 3.5.3.27). Catalysed by arginine dihydrolase: B1H29_31435.
Step 2: L-Ornithine => Putrescine. L-Ornithine <=> Putrescine + CO2 (R00670, EC 4.1.1.17). Catalysed by ornithine decarboxylase: B1H29_08565.

## Further reactions
* S-Adenosylmethioninamine + Putrescine => Spermidine. S-Adenosylmethioninamine + Putrescine <=> 5'-Methylthioadenosine + Spermidine (R01920, EC 2.5.1.16). Catalysed by spermidine synthase: B1H29_17470.
* N4-Acetylaminobutanal => 4-Acetamidobutanoate. N4-Acetylaminobutanal + NAD+ + H2O <=> 4-Acetamidobutanoate + NADH + H+ (R05050, EC 1.2.1.3). Catalysed by aldehyde dehydrogenase (NAD+): B1H29_13905, B1H29_16780, B1H29_29010, B1H29_33520.
* L-Arginine <=> Guanidinoacetate. L-Arginine + Glycine <=> L-Ornithine + Guanidinoacetate (R00565, EC 2.1.4.1). Catalysed by glycine amidinotransferase: B1H29_17175.
* L-Glutamate 5-semialdehyde => L-Glutamate. L-Glutamate 5-semialdehyde + NADP+ + H2O <=> L-Glutamate + NADPH + H+ (R13148, EC 1.2.1.88). Catalysed by 1-pyrroline-5-carboxylate dehydrogenase: B1H29_11030.
* 4-Guanidinobutanamide => 4-Guanidinobutanoate. 4-Guanidinobutanamide + H2O <=> 4-Guanidinobutanoate + Ammonia (R03180, EC 3.5.1.4). Catalysed by amidase: B1H29_01715, B1H29_04175.
* 4-Aminobutanoate => 4-Guanidinobutanoate. L-Arginine + 4-Aminobutanoate <=> L-Ornithine + 4-Guanidinobutanoate (R01989, EC 2.1.4.1). Catalysed by glycine amidinotransferase: B1H29_17175.
* Agmatine => N-Carbamoylputrescine. Agmatine + H2O <=> N-Carbamoylputrescine + Ammonia (R01416, EC 3.5.3.12). Catalysed by agmatine deiminase: B1H29_10995.
* 4-Aminobutyraldehyde => 4-Aminobutanoate. 4-Aminobutyraldehyde + NADP+ + H2O <=> 4-Aminobutanoate + NADPH + H+ (R01986, EC 1.2.1.3). Catalysed by aldehyde dehydrogenase (NAD+): B1H29_13905, B1H29_16780, B1H29_29010, B1H29_33520.
* 4-Aminobutyraldehyde => 4-Aminobutanoate. 4-Aminobutyraldehyde + NAD+ + H2O <=> 4-Aminobutanoate + NADH + H+ (R02549, EC 1.2.1.3). Catalysed by aldehyde dehydrogenase (NAD+): B1H29_13905, B1H29_16780, B1H29_29010, B1H29_33520.
* Putrescine => N-Acetylputrescine. Acetyl-CoA + Putrescine <=> CoA + N-Acetylputrescine (R01154, EC 2.3.1.57). Catalysed by diamine N-acetyltransferase: B1H29_20585.
* Putrescine => 4-Aminobutyraldehyde. Putrescine + 2-Oxoglutarate <=> 4-Aminobutyraldehyde + L-Glutamate (R01155, EC 2.6.1.82). Catalysed by putrescine aminotransferase: B1H29_31190.
* Creatinine => N-Methylhydantoin. Creatinine + H2O <=> N-Methylhydantoin + Ammonia (R02922, EC 3.5.4.21). Catalysed by cytosine/creatinine deaminase: B1H29_15290.
* L-Glutamate 5-semialdehyde => L-Glutamate. L-Glutamate 5-semialdehyde + NAD+ + H2O <=> L-Glutamate + NADH + H+ (R00245, EC 1.2.1.88). Catalysed by 1-pyrroline-5-carboxylate dehydrogenase: B1H29_11030.
* (S)-1-Pyrroline-5-carboxylate => L-Glutamate. (S)-1-Pyrroline-5-carboxylate + NAD+ + 2 H2O <=> L-Glutamate + NADH + H+ (R00707, EC 1.2.1.88). Catalysed by 1-pyrroline-5-carboxylate dehydrogenase: B1H29_11030.
* L-1-Pyrroline-3-hydroxy-5-carboxylate => Hydroxyproline. Hydroxyproline + NAD+ <=> L-1-Pyrroline-3-hydroxy-5-carboxylate + NADH + H+ (R03291, EC 1.5.1.2). Catalysed by pyrroline-5-carboxylate reductase: B1H29_16345.
* L-1-Pyrroline-3-hydroxy-5-carboxylate => Hydroxyproline. Hydroxyproline + NADP+ <=> L-1-Pyrroline-3-hydroxy-5-carboxylate + NADPH + H+ (R03293, EC 1.5.1.2). Catalysed by pyrroline-5-carboxylate reductase: B1H29_16345.
* L-4-Hydroxyglutamate semialdehyde => L-erythro-4-Hydroxyglutamate. L-erythro-4-Hydroxyglutamate + NADH + H+ <=> L-4-Hydroxyglutamate semialdehyde + NAD+ + H2O (R05051, EC 1.2.1.88). Catalysed by 1-pyrroline-5-carboxylate dehydrogenase: B1H29_11030.
* L-erythro-4-Hydroxyglutamate => (4R)-4-Hydroxy-2-oxoglutarate. L-erythro-4-Hydroxyglutamate + 2-Oxoglutarate <=> (4R)-4-Hydroxy-2-oxoglutarate + L-Glutamate (R05052, EC 2.6.1.1). Catalysed by aspartate aminotransferase: B1H29_15220.
* L-1-Pyrroline-3-hydroxy-5-carboxylate => L-erythro-4-Hydroxyglutamate. L-1-Pyrroline-3-hydroxy-5-carboxylate + NAD+ + 2 H2O <=> L-erythro-4-Hydroxyglutamate + NADH + H+ (R04444, EC 1.2.1.88). Catalysed by 1-pyrroline-5-carboxylate dehydrogenase: B1H29_11030.
* L-1-Pyrroline-3-hydroxy-5-carboxylate => L-erythro-4-Hydroxyglutamate. L-1-Pyrroline-3-hydroxy-5-carboxylate + NADP+ + 2 H2O <=> L-erythro-4-Hydroxyglutamate + NADPH + H+ (R04445, EC 1.2.1.88). Catalysed by 1-pyrroline-5-carboxylate dehydrogenase: B1H29_11030.
* L-Proline <=> D-Proline (R01255, EC 5.1.1.4). Catalysed by proline racemase: B1H29_05850.
* D-Proline => 1-Pyrroline-2-carboxylate. D-Proline + Oxygen <=> 1-Pyrroline-2-carboxylate + Hydrogen peroxide (R02894, EC 1.4.3.3). Catalysed by D-amino-acid oxidase: B1H29_05550.
* Peptide => L-Proline. Peptide + H2O <=> L-Proline + Peptide (R00135, EC 3.4.11.5). Catalysed by proline iminopeptidase: B1H29_27450.

## Other genes on the map
* B1H29_23600: agmatinase [K25365; EC 3.5.3.7, 3.5.3.10]
* B1H29_02980: flavin-binding oxidoreductase [K29126; EC 1.4.3.11]

## Modules complete in this genome
* Polyamine biosynthesis, arginine => ornithine => putrescine (M00134)
* Proline biosynthesis, glutamate => proline (M00015)
* Proline degradation, proline => glutamate (M00970)
* Proline metabolism (M00972)
